Purine biosynthesis in Pelolinea submarina MO-CFX1

Genome GCF_003966975.1 (Chloroflexota); 5 of 20 orthologous groups present.

- PurB, Adenylosuccinate lyase (COG0015; EC 4.3.2.2): Pelsub_RS02095 (WP_116225424.1, 462 aa)
  (1) N(6)-(1,2-dicarboxyethyl)-AMP = fumarate + AMP. (2) (2S)-2-[5-amino-1-(5-phospho-beta-D-ribosyl)imidazole-4-carboxamido]succinate = 5-amino-1-(5-phospho-beta-D-ribosyl)imidazole-4-carboxamide + fumarate
- PurA, Adenylosuccinate synthase (COG0104; EC 6.3.4.4): Pelsub_RS02090 (WP_116225423.1, 432 aa)
  IMP + L-aspartate + GTP = N(6)-(1,2-dicarboxyethyl)-AMP + GDP + phosphate + 2 H(+)
- GuaB, IMP dehydrogenase/GMP reductase (COG0516; EC 1.1.1.205): Pelsub_RS03420 (WP_116225927.1, 493 aa)
  IMP + NAD(+) + H2O = XMP + NADH + H(+)
- GuaA1, GMP synthase, glutamine amidotransferase domain (COG0518; EC 6.3.5.2): Pelsub_RS01860 (WP_116225379.1, 517 aa)
  XMP + L-glutamine + ATP + H2O = GMP + L-glutamate + AMP + diphosphate + 2 H(+)
- GuaA2, GMP synthase, PP-ATPase domain/subunit (COG0519; EC 6.3.5.2): Pelsub_RS01860 (WP_116225379.1, 517 aa)
  XMP + L-glutamine + ATP + H2O = GMP + L-glutamate + AMP + diphosphate + 2 H(+)
Not found in this genome: PurF (COG0034), PurD (COG0151), PurN (COG0299), PurT (COG0027), PurU (COG0788), PurL1 (COG0046), PurL2 (COG0047), PurS (COG1828), PurM (COG0150), PurK (COG0026), PurE (COG0041), PurC (COG0152), PurH (COG0138), PurP (COG1759), PurO (COG3363)
